NRN1
Organism: Homo sapiens
Evidence: text mining, prediction, high-throughput screens or automatic expansion of pathway diagrams; not curated as such by hand
Identifier: Q9NPD7
Protein name: Neuritin

Text-mined or predicted regulation:
1. HIF1A (Hypoxia-inducible factor 1-alpha) regulates transcription of NRN1 [HTRIdb, PAZAR, DoRothEA confidence D; PMID 19828020]
2. HR (Lysine-specific demethylase hairless) induces transcription of NRN1 [ExTRI; PMID 21424739]
3. Transcription factors without a cited paper, each regulates transcription of NRN1: CTBP2, SUZ12 [ENCODE-proximal]; CTCF, EGR1, MITF, STAT1, TFAP2C, TP53 [PAZAR, DoRothEA confidence D]; CXXC4, PAX6, PCGF2 [ReMap, DoRothEA confidence D]; ETS1 [ARACNe-GTEx, PAZAR, DoRothEA confidence D]